A KEGG organism pathway
Organism: Hipposideros armiger (great roundleaf bat) (Eukaryotes > Animals > Mammals > Chiroptera)
Projected from a reference pathway through KEGG orthologs, so not all of it need apply to this organism.

Reactions
* Phenylpyruvate <=> L-Phenylalanine. L-Phenylalanine + 2-Oxoglutarate <=> Phenylpyruvate + L-Glutamate (R00694, EC 2.6.1.1, 2.6.1.5). Catalysed by tyrosine aminotransferase: TAT (109390344); aspartate aminotransferase, cytoplasmic: GOT1 (109379693), GOT1L1 (109393578); aspartate aminotransferase, mitochondrial: GOT2 (109394433).
* Phenylpyruvate => 2-Hydroxyphenylacetate. Phenylpyruvate + Oxygen <=> 2-Hydroxyphenylacetate + CO2 (R01372, EC 1.13.11.27). Catalysed by 4-hydroxyphenylpyruvate dioxygenase: HPD (109386022).
* Phenylacetaldehyde <=> Phenylacetic acid. Phenylacetaldehyde + NAD+ + H2O <=> Phenylacetic acid + NADH + H+ (R02536, EC 1.2.1.5). Catalysed by aldehyde dehydrogenase (NAD(P)+): ALDH3A1 (109382162), ALDH3B1 (109384135), ALDH3B2 (109384136).
* Phenylacetaldehyde <=> Phenylacetic acid. Phenylacetaldehyde + NADP+ + H2O <=> Phenylacetic acid + NADPH + H+ (R02537, EC 1.2.1.5). Catalysed by aldehyde dehydrogenase (NAD(P)+): ALDH3A1, ALDH3B1, ALDH3B2.
* L-Phenylalanine => Phenylpyruvate. L-Phenylalanine + H2O + Oxygen <=> Phenylpyruvate + Ammonia + Hydrogen peroxide (R00689, EC 1.4.3.2). Catalysed by L-amino-acid oxidase: IL4I1 (109391026).
* L-Phenylalanine => Phenethylamine. L-Phenylalanine <=> Phenethylamine + CO2 (R00699, EC 4.1.1.28). Catalysed by aromatic-L-amino-acid/L-tryptophan decarboxylase: DDC (109388356).
* Phenethylamine <=> Phenylacetaldehyde. Phenethylamine + Oxygen + H2O <=> Phenylacetaldehyde + Ammonia + Hydrogen peroxide (R02613, EC 1.4.3.21, 1.4.3.4). Catalysed by monoamine oxidase: MAOB (109385886), MAOA (109386506); primary-amine oxidase: 109395732, AOC2 (109395770), AOC3 (109395771).
* L-Phenylalanine => L-Tyrosine. Tetrahydrobiopterin + L-Phenylalanine + Oxygen <=> Dihydrobiopterin + L-Tyrosine + H2O (R01795, EC 1.14.16.1). Catalysed by phenylalanine-4-hydroxylase: PAH (109387787).

Compounds on the reference map, across all species
Pyruvate; Acetyl-CoA; Succinate; L-Phenylalanine; L-Tyrosine; Acetaldehyde; Succinyl-CoA; Fumarate; Phenylpyruvate; trans-Cinnamate; Benzoyl-CoA; Phenylacetyl-CoA; 2-Hydroxy-2,4-pentadienoate; Phenylacetaldehyde; 4-Hydroxyphenylacetate; 3-(2-Hydroxyphenyl)propanoate; trans-2-Hydroxycinnamate; alpha-Oxo-benzeneacetic acid; 3-Oxoadipyl-CoA; D-Phenylalanine; 2-Phenylacetamide; 2-Hydroxy-3-phenylpropenoate; N-Acetyl-L-phenylalanine; 4-Hydroxy-2-oxopentanoate; 3-(2,3-Dihydroxyphenyl)propanoate; Phenylacetylglutamine; 2-Hydroxy-6-oxonona-2,4-diene-1,9-dioate; Phenethylamine; 3-Hydroxyphenylacetate; Phenylacetylglycine; Phenyllactate; Phenylpropanoate; 2-Hydroxyphenylacetate; Phenylethyl alcohol; 2,6-Dihydroxyphenylacetate; Phenylacetic acid; 3-(3-Hydroxyphenyl)propanoic acid; cis-3-(Carboxy-ethyl)-3,5-cyclo-hexadiene-1,2-diol; trans-3-Hydroxycinnamate; cis-3-(3-Carboxyethenyl)-3,5-cyclohexadiene-1,2-diol; trans-2,3-Dihydroxycinnamate; 2-Hydroxy-6-ketononatrienedioate; 5-Carboxy-2-pentenoyl-CoA; (3S)-3-Hydroxyadipyl-CoA; Phenylglyoxylyl-CoA; 3-Oxo-5,6-dehydrosuberyl-CoA; 3-Oxo-5,6-dehydrosuberyl-CoA semialdehyde; 2-Oxepin-2(3H)-ylideneacetyl-CoA; 2-(1,2-Epoxy-1,2-dihydrophenyl)acetyl-CoA

The pathway described above: Phenylalanine metabolism - Hipposideros armiger (great roundleaf bat)
KEGG pathway hai00360
Class: Metabolism > Amino acid metabolism

Related pathways
* Glycolysis / Gluconeogenesis; Citrate cycle (TCA cycle); Tyrosine metabolism; Phenylalanine, tyrosine and tryptophan biosynthesis
